EMBL GEMs Streptomyces fulvoviolaceus NRRL B 2870: Alanine and Aspartate Metabolism
Organism: Streptomyces fulvoviolaceus NRRL B 2870
11 reactions and 18 genes.
The model file names no subsystems; reactions are grouped by the subsystem or pathway that their identifiers have in BiGG, VMH, KEGG or MetaCyc, so a group may be only a fragment of its pathway.

1. Alanine racemase, EC 5.1.1.1
   L-Alanine ⇌ D-Alanine  (cytosol)
   Genes: WP_030597815.1

2. D-Amino acid dehydrogenase, EC 1.4.99.1
   D-Alanine + Flavin adenine dinucleotide oxidized + H2O → Flavin adenine dinucleotide reduced + Ammonium + Pyruvate  (cytosol)
   Genes: WP_030606044.1 or WP_078655776.1

3. L-alanine transaminase, EC 2.6.1.2
   2-Oxoglutarate + L-Alanine ⇌ L-Glutamate + Pyruvate  (cytosol)
   Genes: WP_030594721.1 or WP_030596672.1 or WP_030610366.1 or WP_030614663.1

4. Aspartate transaminase, EC 2.6.1.1
   2-Oxoglutarate + L-Aspartate ⇌ L-Glutamate + Oxaloacetate  (cytosol)
   Genes: WP_030598705.1 or WP_030612395.1 or WP_030613343.1 or WP_030614663.1 or WP_030614893.1 or WP_030618631.1

5. E L-alanine-alpha-keto acid aminotransferase, EC 2.6.1.12
   L-Alanine + Oxaloacetate ⇌ L-Aspartate + Pyruvate  (cytosol)
   Genes: WP_030612395.1

6. Asparagine synthase (glutamine-hydrolysing), EC 6.3.5.4
   L-Aspartate + ATP + L-Glutamine + H2O → AMP + L-Asparagine + L-Glutamate + H+ + Diphosphate  (cytosol)
   Genes: WP_030598365.1 or WP_030615807.1

7. L-asparaginase, EC 3.5.1.38
   L-Asparagine + H2O → L-Aspartate + Ammonium  (cytosol)
   Genes: WP_030614468.1 or WP_052425051.1

8. Asparagine synthetase, EC 6.3.1.1
   L-Aspartate + ATP + Ammonium → AMP + L-Asparagine + H+ + Diphosphate  (cytosol)
   Genes: WP_052425051.1

9. L-aspartate oxidase, EC 1.4.3.2
   L-Aspartate + H2O + O2 → Hydrogen peroxide + Ammonium + Oxaloacetate  (cytosol)
   Genes: WP_030599621.1

10. L-aspartase, EC 4.3.1.1
   L-Aspartate → Fumarate + Ammonium  (cytosol)
   Genes: WP_030604828.1

11. L-asparaginase, EC 3.5.1.38
   L-Asparagine + H2O → L-Aspartate + Ammonium  (periplasm)
   Genes: WP_052425051.1

Genes: WP_030597815.1, WP_030594721.1, WP_030596672.1, WP_030610366.1, WP_030614663.1, WP_030614468.1, WP_052425051.1, WP_030598365.1, WP_030615807.1, WP_030599621.1, WP_030604828.1, WP_030598705.1, WP_030612395.1, WP_030613343.1, WP_030614893.1, WP_030618631.1, WP_030606044.1, WP_078655776.1